L-valine biosynthesis in Bradyrhizobium huanghuaihaiense

Class: Amino-acid biosynthesis. Proteins placed by automatic annotation (unreviewed entries).

Sub-pathway: L-valine from pyruvate
Step 1 of 4: acetolactate synthase (EC 2.2.1.6). Genes: IQ16_05363 (A0A562RAQ4), IQ16_05365 (A0A562RB76)
  2 pyruvate + H(+) = (2S)-2-acetolactate + CO2 [RHEA:25249]
Step 2 of 4: ketol-acid reductoisomerase (NADP(+)) (EC 1.1.1.86); ketol-acid reductoisomerase [NAD(P)(+)] (EC 1.1.1.383). Genes: ilvC (IQ16_05359, A0A562RB48)
  (2R)-2,3-dihydroxy-3-methylbutanoate + NADP(+) = (2S)-2-acetolactate + NADPH + H(+) [RHEA:22068]
  (2R,3R)-2,3-dihydroxy-3-methylpentanoate + NADP(+) = (S)-2-ethyl-2-hydroxy-3-oxobutanoate + NADPH + H(+) [RHEA:13493]
Step 3 of 4: dihydroxy-acid dehydratase (EC 4.2.1.9). Genes: ilvD (IQ16_03476, A0A562RPW0)
  (2R)-2,3-dihydroxy-3-methylbutanoate = 3-methyl-2-oxobutanoate + H2O [RHEA:24809]
  (2R,3R)-2,3-dihydroxy-3-methylpentanoate = (S)-3-methyl-2-oxopentanoate + H2O [RHEA:27694]
Step 3 of 4: dihydroxy-acid dehydratase (EC 4.2.1.9). Genes: ilvD (IQ16_06580, A0A562R173), ilvD (IQ16_03943, A0A562RI63)
  (2R,3R)-2,3-dihydroxy-3-methylpentanoate = (S)-3-methyl-2-oxopentanoate + H2O [RHEA:27694]
  (2R)-2,3-dihydroxy-3-methylbutanoate = 3-methyl-2-oxobutanoate + H2O [RHEA:24809]
Step 4 of 4: branched-chain-amino-acid transaminase (EC 2.6.1.42). Genes: IQ16_04669 (A0A562RDD3)
  L-valine + 2-oxoglutarate = 3-methyl-2-oxobutanoate + L-glutamate [RHEA:24813]
  L-leucine + 2-oxoglutarate = 4-methyl-2-oxopentanoate + L-glutamate [RHEA:18321]
  L-isoleucine + 2-oxoglutarate = (S)-3-methyl-2-oxopentanoate + L-glutamate [RHEA:24801]
